A KEGG organism pathway
Organism: Vespa velutina (Asian hornet) (Eukaryotes > Animals > Insects > Hymenoptera)
Genes are placed on KEGG's reference pathway by orthology. The organism may not use every step.

## Reaction sequence 1 (genes listed for only part of it)
1. Ammonia => L-Glutamine. ATP + L-Glutamate + Ammonia <=> ADP + Orthophosphate + L-Glutamine (R00253, EC 6.3.1.2). Catalysed by glutamine synthetase: Gs2 (124949733).
2. L-Glutamine => Carbamoyl phosphate. 2 ATP + L-Glutamine + HCO3- + H2O <=> 2 ADP + Orthophosphate + L-Glutamate + Carbamoyl phosphate (R00575, EC 6.3.5.5). Catalysed by carbamoyl-phosphate synthase / aspartate carbamoyltransferase / dihydroorotase: rudimentary (124956483).
3. Carbamoyl phosphate => L-Citrulline. Reaction R01398. No gene is listed for this step.
4. L-Citrulline => N-(L-Arginino)succinate. ATP + L-Citrulline + L-Aspartate <=> AMP + Diphosphate + N-(L-Arginino)succinate (R01954, EC 6.3.4.5). Catalysed by argininosuccinate synthase: Ass (124951982).
5. N-(L-Arginino)succinate => L-Arginine. N-(L-Arginino)succinate <=> Fumarate + L-Arginine (R01086, EC 4.3.2.1). Catalysed by argininosuccinate lyase: Argl (124952134).
6. L-Arginine => CO2 + Ammonia. Reaction R13308. No gene is listed for this step.

## Further reactions
N-Acetylornithine => L-Ornithine. N-Acetylornithine + H2O <=> Acetate + L-Ornithine (R00669, EC 3.5.1.14). Catalysed by aminoacylase: 124954480.
L-Arginine => L-Ornithine + Urea. L-Arginine + H2O <=> L-Ornithine + Urea (R00551, EC 3.5.3.1). Catalysed by arginase: 124957744.
L-Glutamate <=> Ammonia. L-Glutamate + NAD+ + H2O <=> 2-Oxoglutarate + Ammonia + NADH + H+ (R00243, EC 1.4.1.3). Catalysed by glutamate dehydrogenase (NAD(P)+): Gdh (124952548).
L-Glutamate <=> Ammonia. L-Glutamate + NADP+ + H2O <=> 2-Oxoglutarate + Ammonia + NADPH + H+ (R00248, EC 1.4.1.3). Catalysed by glutamate dehydrogenase (NAD(P)+): Gdh.
L-Arginine <=> L-Citrulline. 2 L-Arginine + 4 Oxygen + 3 NADPH + 3 H+ <=> 2 Nitric oxide + 2 L-Citrulline + 3 NADP+ + 4 H2O (R00557, EC 1.14.13.39). Catalysed by nitric-oxide synthase, brain: Nos (124948796).
L-Glutamine => Ammonia. L-Glutamine + H2O <=> L-Glutamate + Ammonia (R00256, EC 3.5.1.2, 6.3.5.5). Catalysed by glutaminase: GLS (124953286); carbamoyl-phosphate synthase / aspartate carbamoyltransferase / dihydroorotase: rudimentary.
2-Oxoglutarate => L-Glutamate. L-Alanine + 2-Oxoglutarate <=> Pyruvate + L-Glutamate (R00258, EC 2.6.1.2). Catalysed by alanine transaminase: 124947557.
2-Oxoglutarate => L-Glutamate. L-Aspartate + 2-Oxoglutarate <=> Oxaloacetate + L-Glutamate (R00355, EC 2.6.1.1). Catalysed by aspartate aminotransferase, cytoplasmic: Got1 (124948039); aspartate aminotransferase, mitochondrial: Got2 (124950390).

## Compounds on the reference map, across all species
CO2; Ammonia; L-Glutamate; 2-Oxoglutarate; L-Aspartate; L-Arginine; L-Glutamine; L-Ornithine; Urea; Fumarate; Carbamoyl phosphate; L-Citrulline; N-Acetylornithine; N-Acetyl-L-glutamate; Urea-1-carboxylate; N-Acetyl-L-glutamate 5-semialdehyde; N-(L-Arginino)succinate; N-Acetyl-L-glutamate 5-phosphate; N-Acetyl-L-citrulline; LysW-L-glutamate; LysW-L-glutamyl 5-phosphate; LysW-L-glutamate 5-semialdehyde; LysW-L-ornithine

Name of this pathway: Arginine biosynthesis - Vespa velutina (Asian hornet)
KEGG pathway vve00220
Class: Metabolism > Amino acid metabolism

## Related pathways
Citrate cycle (TCA cycle); Pyrimidine metabolism; Alanine, aspartate and glutamate metabolism; Arginine and proline metabolism; D-Amino acid metabolism; Nitrogen metabolism
